Organism: Corynebacterium pseudogenitalium ATCC 33035. Proteins placed by automatic annotation (unreviewed entries).

Sub-pathway: L-glutamate 5-semialdehyde from L-glutamate
Step 1 of 2: glutamate 5-kinase (EC 2.7.2.11). Genes: proB (HMPREF0305_12053, E2S6A1)
  L-glutamate + ATP = L-glutamyl 5-phosphate + ADP [RHEA:14877]
Step 2 of 2: glutamate-5-semialdehyde dehydrogenase (EC 1.2.1.41). Genes: proA (HMPREF0305_12056, E2S6A4)
  L-glutamate 5-semialdehyde + phosphate + NADP(+) = L-glutamyl 5-phosphate + NADPH + H(+) [RHEA:19541]

Sub-pathway: L-proline from L-glutamate 5-semialdehyde
Step 1 of 1: pyrroline-5-carboxylate reductase (EC 1.5.1.2). Genes: proC (HMPREF0305_11738, E2S5J7)
  L-proline + NAD(+) = (S)-1-pyrroline-5-carboxylate + NADH + 2 H(+) [RHEA:14105]
  L-proline + NADP(+) = (S)-1-pyrroline-5-carboxylate + NADPH + 2 H(+) [RHEA:14109]

Pathway: L-proline biosynthesis (amino-acid biosynthesis) in Corynebacterium pseudogenitalium ATCC 33035.
